# Protein biosynthesis > organelle machinery > plastidial ribosome > small ribosomal subunit proteome > component psRPS5

Organism: Calamus simplicifolius
Source: MapMan bin assignment (PLAZA 5.0)

Genes assigned to this bin (1):
- CALSI_Maker00016613

Identifier: 17.7.2.2.5
Parent bin: Protein biosynthesis > organelle machinery > plastidial ribosome > small ribosomal subunit proteome
